Organism: Otus sunia. Proteins placed by automatic annotation (unreviewed entries).

Member: L-serine-phosphatidylethanolamine phosphatidyltransferase (EC 2.7.8.29). Genes: ENSOSUG00000007137.1 (A0A8C8E9F7)
  a 1,2-diacyl-sn-glycero-3-phosphoethanolamine + L-serine = a 1,2-diacyl-sn-glycero-3-phospho-L-serine + ethanolamine [RHEA:27606]
  1-(1Z-octadecenyl)-2-(5Z,8Z,11Z,14Z- eicosatetraenoyl)-sn-glycero-3-phosphoethanolamine + L-serine = 1-(1Z-octadecenyl)-2-(5Z,8Z,11Z,14Z-eicosatetraenoyl)-sn-glycero-3-phospho-L-serine + ethanolamine [RHEA:41604]
  1-hexadecanoyl-2-(4Z,7Z,10Z,13Z,16Z,19Z-docosahexaenoyl)-sn-glycero-3-phosphoethanolamine + L-serine = 1-hexadecanoyl-2-(4Z,7Z,10Z,13Z,16Z,19Z-docosahexaenoyl)-sn-glycero-3-phosphoserine + ethanolamine [RHEA:41488]
  1-octadecanoyl-2-(9Z-octadecenoyl)-sn-glycero-3-phosphoethanolamine + L-serine = 1-octadecanoyl-2-(9Z-octadecenoyl)-sn-glycero-3-phospho-L-serine + ethanolamine [RHEA:40795]
  1-hexadecanoyl-2-(9Z-octadecenoyl)-sn-glycero-3-phosphoethanolamine + L-serine = 1-hexadecanoyl-2-(9Z-octadecenoyl)-sn-glycero-3-phospho-L-serine + ethanolamine [RHEA:41484]
  1-octadecanoyl-2-(5Z,8Z,11Z,14Z)-eicosatetraenoyl-sn-glycero-3-phosphoethanolamine + L-serine = 1-octadecanoyl-2-(5Z,8Z,11Z,14Z)-eicosatetraenoyl-sn-glycero-3-phosphoserine + ethanolamine [RHEA:41500]
  1-(1Z-octadecenyl)-2-(4Z,7Z,10Z,13Z,16Z,19Z-docosahexaenoyl)-sn-glycero-3-phosphoethanolamine + L-serine = 1-(1Z-octadecenyl)-2-(4Z,7Z,10Z,13Z,16Z,19Z-docosahexaenoyl)-sn-glycero-3-phospho-L-serine + ethanolamine [RHEA:41496]
  1-octadecanoyl-2-(4Z,7Z,10Z,13Z,16Z,19Z-docosahexaenoyl)-sn-glycero-3-phosphoethanolamine + L-serine = 1-octadecanoyl-2-(4Z,7Z,10Z,13Z,16Z,19Z-docosahexaenoyl)-sn-glycero-3-phosphoserine + ethanolamine [RHEA:41492]
  1-(1Z-octadecenyl)-2-(9Z-octadecenoyl)-sn-glycero-3-phosphoethanolamine + L-serine = 1-(1Z-octadecenyl)-2-(9Z-octadecenoyl)-sn-glycero-3-phospho-L-serine + ethanolamine [RHEA:41600]
Member: L-serine-phosphatidylethanolamine phosphatidyltransferase (EC 2.7.8.29). Genes: ENSOSUG00000004169.1 (A0A8C8AHE1)
  a 1,2-diacyl-sn-glycero-3-phosphoethanolamine + L-serine = a 1,2-diacyl-sn-glycero-3-phospho-L-serine + ethanolamine [RHEA:27606]
  a 1,2-diacyl-sn-glycero-3-phosphocholine + L-serine = a 1,2-diacyl-sn-glycero-3-phospho-L-serine + choline [RHEA:45088]

Pathway: phosphatidylserine biosynthesis (phospholipid metabolism) in Otus sunia.
